A KEGG organism pathway
Organism: Cytobacillus dafuensis (Prokaryotes > Bacteria > Bacilli > Cytobacillus)
Projected from a reference pathway through KEGG orthologs, so not all of it need apply to this organism.
Only part of this genome's gene assignments is listed here.

Genes:
* FSZ17_07795: fatty acid--CoA ligase family protein [K01897; EC 6.2.1.3]
* FSZ17_17195: AMP-binding protein [K01897; EC 6.2.1.3]
* FSZ17_16100: superoxide dismutase [K04564; EC 1.15.1.1]

This pathway is Peroxisome - Cytobacillus dafuensis.
KEGG pathway bda04146
Class: Cellular Processes > Transport and catabolism

Peroxisomes are essential organelles that play a key role in redox signalling and lipid homeostasis. They contribute to many crucial metabolic processes such as fatty acid oxidation, biosynthesis of ether lipids and free radical detoxification. The biogenesis of peroxisomes starts with the early peroxins PEX3, PEX16 and PEX19 and proceeds via several steps. The import of membrane proteins into peroxisomes needs PEX19 for recognition, targeting and insertion via docking at PEX3. Matrix proteins in the cytosol are recognized by peroxisomal targeting signals (PTS) and transported to the docking complex at the peroxisomal membrane. Peroxisomes' deficiencies lead to severe and often fatal inherited peroxisomal disorders (PD). PDs are usually classified in two groups. The first group is disorders of peroxisome biogenesis which include Zellweger syndrome, and the second group is single peroxisomal enzyme deficiencies.
